Protein modification > targeting peptide maturation > endomembrane system > site-2 protease (S2P)
Saccharum spontaneum, MapMan bin assignment (PLAZA 5.0)

Identifier: 18.11.1.3
Parent bin: Protein modification > targeting peptide maturation > endomembrane system

Genes assigned to this bin (2):
- Sspon.03G0010060-1A
- Sspon.03G0010060-2D
